Dimethylallyl diphosphate biosynthesis in Chlamydomonas eustigma

Class: Isoprenoid biosynthesis. Proteins placed by automatic annotation (unreviewed entries).

Other members. Genes: CEUSTIGMA_g10293.t1 (A0A250XIF0)
